Lipids in Thalassobius maritimus DSM 28223
Subsystem of EMBL GEMs Thalassobius maritimus DSM 28223, a genome-scale metabolic model of Thalassobius maritimus DSM 28223. It holds 6 reactions and 3 genes.
The model file names no subsystems; reactions are grouped by the subsystem or pathway that their identifiers have in BiGG, VMH, KEGG or MetaCyc, so a group may be only a fragment of its pathway.

reaction | equation | compartment | EC | gene rule | PMID
ACACT5r_1: Acetyl CoA C acyltransferase  decanoyl CoA | Acetyl-CoA + Decanoyl CoA ⇌ 3-Oxododecanoyl-CoA + CoA | cytosol | 2.3.1.16 | - | -
ACACT6r_1: Acetyl CoA C acyltransferase  dodecanoyl CoA | Acetyl-CoA + Dodecanoyl CoA n C120CoA ⇌ 3-Oxotetradecanoyl-CoA + CoA | cytosol | - | - | -
ACOAD20: Acyl CoA dehydrogenase  2 methylbutnoyl CoA | O2 + 2 2-Methylbutanoyl-CoA → 2 H2O + 2 Trans-2-Methylbut-2-enoyl-CoA | cytosol | 1.3.99.2 | WP_072790344.1 | -
ACOAD4_1: Acyl CoA dehydrogenase  decanoyl CoA | NAD+ + Decanoyl CoA ⇌ Trans-Dec-2-enoyl-CoA + H+ + NADH | cytosol | 1.1.1, 1.3.99.3 | WP_072790344.1 | -
ACOAD5_1: Acyl CoA dehydrogenase  dodecanoyl CoA | NAD+ + Dodecanoyl CoA n C120CoA ⇌ H+ + NADH + Trans Dodec 2 enoyl CoA | cytosol | - | WP_072790344.1 | -
KAS2: B-ketoacyl synthetase (n-C14:0) | Acetyl-CoA + 17 H+ + 6 Malonyl-CoA + 12 NADPH → 6 CO2 + 7 CoA + 5 H2O + 12 NADP+ + Tetradecanoate (n-C14:0) | cytosol | 2.3.1.41 | WP_072789655.1 and WP_072789883.1 | -

Genes: WP_072790344.1, WP_072789655.1, WP_072789883.1